# SLC25A18
Organism: Homo sapiens
Evidence: text mining, prediction, high-throughput screens or automatic expansion of pathway diagrams; not curated as such by hand
Identifier: Q9H1K4
Protein name: Mitochondrial glutamate carrier 2

Text-mined or predicted regulation:
1. Transcription factors without a cited paper, each regulates transcription of SLC25A18: CEBPA, CTCF, EGR1, HNF4A, MITF [PAZAR, DoRothEA confidence D]